Organism: Leminorella richardii. Proteins placed by automatic annotation (unreviewed entries).

Sub-pathway: alpha-ribazole from 5,6-dimethylbenzimidazole
Step 1 of 2: nicotinate-nucleotide--dimethylbenzimidazole phosphoribosyltransferase (EC 2.4.2.21). Genes: cobT (NCTC12151_01597, A0A2X4UNA6)
  5,6-dimethylbenzimidazole + nicotinate beta-D-ribonucleotide = alpha-ribazole 5'-phosphate + nicotinate + H(+) [RHEA:11196]

Pathway: alpha-ribazole biosynthesis (nucleoside biosynthesis) in Leminorella richardii.
